# Solute transport > carrier-mediated transport > OPT family > iron chelator transporter (YSL)

Organism: Anthoceros agrestis
Source: MapMan bin assignment (PLAZA 5.0)

Genes assigned to this bin (3):
- AagrBONN_evm.TU.Sc2ySwM_228.4651
- AagrBONN_evm.TU.Sc2ySwM_228.4652
- AagrBONN_evm.TU.Sc2ySwM_344.808

Identifier: 24.2.10.1
Parent bin: Solute transport > carrier-mediated transport > OPT family
